Pathway: Motor proteins - Puccinia graminis
KEGG pathway pgr04814
Organism: Puccinia graminis (Eukaryotes > Fungi > Basidiomycetes > Pucciniomycetes)
Projected from a reference pathway through KEGG orthologs, so not all of it need apply to this organism.
Class: Cellular Processes > Cell motility

Genes
  PGTG_11227: dynein heavy chain 1, cytosolic [K10413]
  PGTG_02880: dynein intermediate chain, cytosolic [K10415]
  PGTG_18593: hypothetical protein [K10416]
  PGTG_22706: dynein light chain LC8-type [K10418]
  PGTG_20890: hypothetical protein [K10419]
  PGTG_03328: dynactin 4 [K10426]
  PGTG_15245: dynactin 5 [K10427]
  PGTG_09417: hypothetical protein [K10428]
  PGTG_04034: actin-2 [K16575]
  PGTG_06470: hypothetical protein [K16576]
  PGTG_03178: capping protein (actin filament) muscle Z-line, beta [K10365]
  PGTG_06474: hypothetical protein [K16536]
  PGTG_01773: tubulin alpha-1A chain [K07374]
  PGTG_09142: tubulin beta-1 chain [K07375]
  PGTG_12204: tubulin beta chain [K07375]
  PGTG_04067: tubulin gamma chain [K10389]
  PGTG_08080: hypothetical protein [K10396; EC 5.6.1.3]
  PGTG_08969: hypothetical protein [K10392]
  PGTG_13865: hypothetical protein [K10392]
  PGTG_21837: hypothetical protein [K10398]
  PGTG_06901: hypothetical protein [K10402]
  PGTG_14835: hypothetical protein [K11498]
  PGTG_17207: hypothetical protein [K11498]
  PGTG_22138: hypothetical protein [K11498]
  PGTG_21799: kinesin family member 18/19 [K10401]
  PGTG_17393: hypothetical protein [K10403]
  PGTG_00428: myosin I [K10356]
  PGTG_17458: hypothetical protein [K10357]
  PGTG_07710: hypothetical protein [K10352]
  PGTG_07201: hypothetical protein [K12757]
  PGTG_05488: actin [K10355]
  PGTG_16709: kinesin family member C1 [K17945]
